 Ribose-phosphate pyrophosphokinase 3 (Uncharacterized protein, CELE_R151.2, UniProt Q9BI73)

Organism: Caenorhabditis elegans
Copies in the complex: 2

Reactions catalysed:
D-Ribose 5-phosphate + Adenosine triphosphate <=> Phosphoribosyl pyrophosphate + Adenosine monophosphate